Organism: Chondrus crispus
Source: MapMan bin assignment (Mercator4 X4, Ensembl Plants 39)

Genes assigned to this bin (1):
- psbT (photosystem II reaction center protein T)

MapMan bin: Photosynthesis > photophosphorylation > photosystem II > PS-II complex > component PsbTc
Identifier: 1.1.1.2.10
Parent bin: Photosynthesis > photophosphorylation > photosystem II > PS-II complex
